A KEGG organism pathway
Organism: Thiomicrospira sp. S5 (Prokaryotes > Bacteria > other Gammaproteobacteria > Thiomicrospira)
Projected from a reference pathway through KEGG orthologs, so not all of it need apply to this organism.

[Interactions and regulation (reference wiring, genes placed by orthology)]
* AYJ59_02030 [acrA] group (AYJ59_02030 [acrA], AYJ59_05680 [acrA], AYJ59_08580 [acrA], AYJ59_10930 [acrA]) binds AYJ59_02035 [acrB] group (AYJ59_02035 [acrB], AYJ59_05675 [acrB], AYJ59_08575 [acrB], AYJ59_10925 [acrB]).
* The complex of AYJ59_02030 [acrA] group + AYJ59_02035 [acrB] group binds AYJ59_04410 [tolC]/AYJ59_06725 [tolC]/AYJ59_10935 [tolC].
* AYJ59_06880 [lpxA] activates KDO2-lipid A.

[Genes]
* AYJ59_07905: N-acetylmuramoyl-L-alanine amidase [K01448; EC 3.5.1.28]
* AYJ59_09680: serine peptidase [K04771; EC 3.4.21.107]
* AYJ59_00295: disulfide bond formation protein DsbA [K03673; EC 1.8.4.15]
* AYJ59_02030: efflux transporter periplasmic adaptor subunit [K03585]
* AYJ59_05680: efflux transporter periplasmic adaptor subunit [K03585]
* AYJ59_08580: hypothetical protein [K03585]
* AYJ59_10930: efflux transporter periplasmic adaptor subunit [K03585]
* AYJ59_02035: multidrug transporter AcrB [K18138]
* AYJ59_05675: multidrug transporter [K18138]
* AYJ59_08575: RND transporter [K18138]
* AYJ59_10925: transporter [K18138]
* AYJ59_04410: hypothetical protein [K12340]
* AYJ59_06725: type I secretion protein TolC [K12340]
* AYJ59_10935: transporter [K12340]
* AYJ59_06880: acyl-[acyl-carrier-protein]--UDP-N-acetylglucosamine O-acyltransferase [K00677; EC 2.3.1.129]

This pathway is Cationic antimicrobial peptide (CAMP) resistance - Thiomicrospira sp. S5.
KEGG pathway thio01503
Class: Human Diseases > Drug resistance: antimicrobial
